One subsystem of ecYeastGEM (ecModels, model), a genome-scale metabolic model of Saccharomyces cerevisiae S288C: 731 reactions and 29 genes (part 3 of 7).

193. PC (1-16:1, 2-16:1) diacylglycerol (1-18:1, 2-16:1) acyltransferase, ER membrane (No1)
   diglyceride (1-18:1, 2-16:1) [endoplasmic reticulum membrane] + phosphatidylcholine (1-16:1, 2-16:1) [endoplasmic reticulum membrane] + 0.080221 prot_P40345 [cytoplasm] → triglyceride (1-18:1, 2-16:1, 3-16:1) [endoplasmic reticulum membrane] + 1-acylglycerophosphocholine (16:1) [endoplasmic reticulum membrane]
   Genes: LRO1 [YNR008W]

194. PC (1-18:1, 2-16:1) diacylglycerol (1-18:1, 2-16:1) acyltransferase, ER membrane (reversible) (No1)
   triglyceride (1-18:1, 2-16:1, 3-16:1) [endoplasmic reticulum membrane] + 1-acylglycerophosphocholine (18:1) [endoplasmic reticulum membrane] + 0.080221 prot_P40345 [cytoplasm] → diglyceride (1-18:1, 2-16:1) [endoplasmic reticulum membrane] + phosphatidylcholine (1-18:1, 2-16:1) [endoplasmic reticulum membrane]
   Genes: LRO1 [YNR008W]

195. PC (1-18:0, 2-16:1) diacylglycerol (1-18:1, 2-16:1) acyltransferase, ER membrane (No1)
   diglyceride (1-18:1, 2-16:1) [endoplasmic reticulum membrane] + phosphatidylcholine (1-18:0, 2-16:1) [endoplasmic reticulum membrane] + 0.080221 prot_P40345 [cytoplasm] → triglyceride (1-18:1, 2-16:1, 3-16:1) [endoplasmic reticulum membrane] + 1-acylglycerophosphocholine (18:0) [endoplasmic reticulum membrane]
   Genes: LRO1 [YNR008W]

196. PC (1-18:0, 2-18:1) diacylglycerol (1-18:1, 2-16:1) acyltransferase, ER membrane (reversible) (No1)
   triglyceride (1-18:1, 2-16:1, 3-18:1) [endoplasmic reticulum membrane] + 1-acylglycerophosphocholine (18:0) [endoplasmic reticulum membrane] + 0.080221 prot_P40345 [cytoplasm] → diglyceride (1-18:1, 2-16:1) [endoplasmic reticulum membrane] + phosphatidylcholine (1-18:0, 2-18:1) [endoplasmic reticulum membrane]
   Genes: LRO1 [YNR008W]

197. PC (1-18:1, 2-16:1) diacylglycerol (1-18:1, 2-16:1) acyltransferase, ER membrane (No1)
   diglyceride (1-18:1, 2-16:1) [endoplasmic reticulum membrane] + phosphatidylcholine (1-18:1, 2-16:1) [endoplasmic reticulum membrane] + 0.080221 prot_P40345 [cytoplasm] → triglyceride (1-18:1, 2-16:1, 3-16:1) [endoplasmic reticulum membrane] + 1-acylglycerophosphocholine (18:1) [endoplasmic reticulum membrane]
   Genes: LRO1 [YNR008W]

198. PC (1-18:1, 2-18:1) diacylglycerol (1-18:1, 2-16:1) acyltransferase, ER membrane (reversible) (No1)
   triglyceride (1-18:1, 2-16:1, 3-18:1) [endoplasmic reticulum membrane] + 1-acylglycerophosphocholine (18:1) [endoplasmic reticulum membrane] + 0.080221 prot_P40345 [cytoplasm] → diglyceride (1-18:1, 2-16:1) [endoplasmic reticulum membrane] + phosphatidylcholine (1-18:1, 2-18:1) [endoplasmic reticulum membrane]
   Genes: LRO1 [YNR008W]

199. PC (1-16:0, 2-18:1) diacylglycerol (1-18:1, 2-16:1) acyltransferase, ER membrane (No1)
   diglyceride (1-18:1, 2-16:1) [endoplasmic reticulum membrane] + phosphatidylcholine (1-16:0, 2-18:1) [endoplasmic reticulum membrane] + 0.080221 prot_P40345 [cytoplasm] → triglyceride (1-18:1, 2-16:1, 3-18:1) [endoplasmic reticulum membrane] + 1-acylglycerophosphocholine (16:0) [endoplasmic reticulum membrane]
   Genes: LRO1 [YNR008W]

200. PC (1-16:1, 2-18:1) diacylglycerol (1-18:1, 2-16:1) acyltransferase, ER membrane (reversible) (No1)
   triglyceride (1-18:1, 2-16:1, 3-18:1) [endoplasmic reticulum membrane] + 1-acylglycerophosphocholine (16:1) [endoplasmic reticulum membrane] + 0.080221 prot_P40345 [cytoplasm] → diglyceride (1-18:1, 2-16:1) [endoplasmic reticulum membrane] + phosphatidylcholine (1-16:1, 2-18:1) [endoplasmic reticulum membrane]
   Genes: LRO1 [YNR008W]

201. PC (1-16:1, 2-18:1) diacylglycerol (1-18:1, 2-16:1) acyltransferase, ER membrane (No1)
   diglyceride (1-18:1, 2-16:1) [endoplasmic reticulum membrane] + phosphatidylcholine (1-16:1, 2-18:1) [endoplasmic reticulum membrane] + 0.080221 prot_P40345 [cytoplasm] → triglyceride (1-18:1, 2-16:1, 3-18:1) [endoplasmic reticulum membrane] + 1-acylglycerophosphocholine (16:1) [endoplasmic reticulum membrane]
   Genes: LRO1 [YNR008W]

202. PC (1-16:1, 2-16:1) diacylglycerol (1-16:0, 2-18:1) acyltransferase, ER membrane (reversible) (No1)
   triglyceride (1-16:0, 2-18:1, 3-16:1) [endoplasmic reticulum membrane] + 1-acylglycerophosphocholine (16:1) [endoplasmic reticulum membrane] + 0.080221 prot_P40345 [cytoplasm] → diglyceride (1-16:0, 2-18:1) [endoplasmic reticulum membrane] + phosphatidylcholine (1-16:1, 2-16:1) [endoplasmic reticulum membrane]
   Genes: LRO1 [YNR008W]

203. diacylglycerol acyltransferase (1-16:0, 2-18:1, 3-16:0), ER membrane (arm)
   palmitoyl-CoA + diglyceride (1-16:0, 2-18:1) → pmet_r_2369  (endoplasmic reticulum membrane)
   Genes: ARE1 [YCR048W] or ARE2 [YNR019W] or DGA1 [YOR245C]

204. diacylglycerol acyltransferase (1-16:0, 2-18:1, 3-16:0), ER membrane (No1)
   2.69e-08 prot_P25628 [cytoplasm] + pmet_r_2369 [endoplasmic reticulum membrane] → CoA [endoplasmic reticulum membrane] + triglyceride (1-16:0, 2-18:1, 3-16:0) [endoplasmic reticulum membrane]
   Genes: ARE1 [YCR048W]

205. diacylglycerol acyltransferase (1-16:0, 2-18:1, 3-16:0), ER membrane (No2)
   2.69e-08 prot_P53629 [cytoplasm] + pmet_r_2369 [endoplasmic reticulum membrane] → CoA [endoplasmic reticulum membrane] + triglyceride (1-16:0, 2-18:1, 3-16:0) [endoplasmic reticulum membrane]
   Genes: ARE2 [YNR019W]

206. diacylglycerol acyltransferase (1-16:0, 2-18:1, 3-16:0), ER membrane (No3)
   0.00030193 prot_Q08650 [cytoplasm] + pmet_r_2369 [endoplasmic reticulum membrane] → CoA [endoplasmic reticulum membrane] + triglyceride (1-16:0, 2-18:1, 3-16:0) [endoplasmic reticulum membrane]
   Genes: DGA1 [YOR245C]

207. diacylglycerol acyltransferase (1-16:0, 2-18:1, 3-16:1), ER membrane (arm)
   palmitoleoyl-CoA(4-) + diglyceride (1-16:0, 2-18:1) → pmet_r_2377  (endoplasmic reticulum membrane)
   Genes: ARE1 [YCR048W] or ARE2 [YNR019W] or DGA1 [YOR245C]

208. diacylglycerol acyltransferase (1-16:0, 2-18:1, 3-16:1), ER membrane (No1)
   2.69e-08 prot_P25628 [cytoplasm] + pmet_r_2377 [endoplasmic reticulum membrane] → CoA [endoplasmic reticulum membrane] + triglyceride (1-16:0, 2-18:1, 3-16:1) [endoplasmic reticulum membrane]
   Genes: ARE1 [YCR048W]

209. PE (1-16:0, 2-16:1) diacylglycerol (1-16:0, 2-18:1) acyltransferase, ER membrane (reversible) (No1)
   triglyceride (1-16:0, 2-18:1, 3-16:1) [endoplasmic reticulum membrane] + 1-acylglycerophosphoethanolamine (16:0) [endoplasmic reticulum membrane] + 0.080221 prot_P40345 [cytoplasm] → diglyceride (1-16:0, 2-18:1) [endoplasmic reticulum membrane] + phosphatidylethanolamine (1-16:0, 2-16:1) [endoplasmic reticulum membrane]
   Genes: LRO1 [YNR008W]

210. diacylglycerol acyltransferase (1-16:0, 2-18:1, 3-18:0), ER membrane (arm)
   stearoyl-CoA + diglyceride (1-16:0, 2-18:1) → pmet_r_2385  (endoplasmic reticulum membrane)
   Genes: ARE1 [YCR048W] or ARE2 [YNR019W] or DGA1 [YOR245C]

211. diacylglycerol acyltransferase (1-16:0, 2-18:1, 3-18:0), ER membrane (No1)
   2.69e-08 prot_P25628 [cytoplasm] + pmet_r_2385 [endoplasmic reticulum membrane] → CoA [endoplasmic reticulum membrane] + triglyceride (1-16:0, 2-18:1, 3-18:0) [endoplasmic reticulum membrane]
   Genes: ARE1 [YCR048W]

212. diacylglycerol acyltransferase (1-16:0, 2-18:1, 3-18:0), ER membrane (No2)
   2.69e-08 prot_P53629 [cytoplasm] + pmet_r_2385 [endoplasmic reticulum membrane] → CoA [endoplasmic reticulum membrane] + triglyceride (1-16:0, 2-18:1, 3-18:0) [endoplasmic reticulum membrane]
   Genes: ARE2 [YNR019W]

213. diacylglycerol acyltransferase (1-16:0, 2-18:1, 3-18:0), ER membrane (No3)
   0.00030193 prot_Q08650 [cytoplasm] + pmet_r_2385 [endoplasmic reticulum membrane] → CoA [endoplasmic reticulum membrane] + triglyceride (1-16:0, 2-18:1, 3-18:0) [endoplasmic reticulum membrane]
   Genes: DGA1 [YOR245C]

214. diacylglycerol acyltransferase (1-16:0, 2-18:1, 3-18:1), ER membrane (arm)
   oleoyl-CoA + diglyceride (1-16:0, 2-18:1) → pmet_r_2393  (endoplasmic reticulum membrane)
   Genes: ARE1 [YCR048W] or ARE2 [YNR019W] or DGA1 [YOR245C]

215. diacylglycerol acyltransferase (1-16:0, 2-18:1, 3-18:1), ER membrane (No1)
   2.69e-08 prot_P25628 [cytoplasm] + pmet_r_2393 [endoplasmic reticulum membrane] → CoA [endoplasmic reticulum membrane] + triglyceride (1-16:0, 2-18:1, 3-18:1) [endoplasmic reticulum membrane]
   Genes: ARE1 [YCR048W]

216. PE (1-16:0, 2-18:1) diacylglycerol (1-16:0, 2-18:1) acyltransferase, ER membrane (reversible) (No1)
   triglyceride (1-16:0, 2-18:1, 3-18:1) [endoplasmic reticulum membrane] + 1-acylglycerophosphoethanolamine (16:0) [endoplasmic reticulum membrane] + 0.080221 prot_P40345 [cytoplasm] → diglyceride (1-16:0, 2-18:1) [endoplasmic reticulum membrane] + phosphatidylethanolamine (1-16:0, 2-18:1) [endoplasmic reticulum membrane]
   Genes: LRO1 [YNR008W]

217. PE (1-16:0, 2-16:1) diacylglycerol (1-16:0, 2-18:1) acyltransferase, ER membrane (No1)
   diglyceride (1-16:0, 2-18:1) [endoplasmic reticulum membrane] + phosphatidylethanolamine (1-16:0, 2-16:1) [endoplasmic reticulum membrane] + 0.080221 prot_P40345 [cytoplasm] → triglyceride (1-16:0, 2-18:1, 3-16:1) [endoplasmic reticulum membrane] + 1-acylglycerophosphoethanolamine (16:0) [endoplasmic reticulum membrane]
   Genes: LRO1 [YNR008W]

218. PE (1-16:1, 2-16:1) diacylglycerol (1-16:0, 2-18:1) acyltransferase, ER membrane (reversible) (No1)
   triglyceride (1-16:0, 2-18:1, 3-16:1) [endoplasmic reticulum membrane] + 1-acylglycerophosphoethanolamine (16:1) [endoplasmic reticulum membrane] + 0.080221 prot_P40345 [cytoplasm] → diglyceride (1-16:0, 2-18:1) [endoplasmic reticulum membrane] + phosphatidylethanolamine (1-16:1, 2-16:1) [endoplasmic reticulum membrane]
   Genes: LRO1 [YNR008W]

219. PE (1-16:1, 2-16:1) diacylglycerol (1-16:0, 2-18:1) acyltransferase, ER membrane (No1)
   diglyceride (1-16:0, 2-18:1) [endoplasmic reticulum membrane] + phosphatidylethanolamine (1-16:1, 2-16:1) [endoplasmic reticulum membrane] + 0.080221 prot_P40345 [cytoplasm] → triglyceride (1-16:0, 2-18:1, 3-16:1) [endoplasmic reticulum membrane] + 1-acylglycerophosphoethanolamine (16:1) [endoplasmic reticulum membrane]
   Genes: LRO1 [YNR008W]

220. PE (1-18:0, 2-16:1) diacylglycerol (1-16:0, 2-18:1) acyltransferase, ER membrane (reversible) (No1)
   triglyceride (1-16:0, 2-18:1, 3-16:1) [endoplasmic reticulum membrane] + 1-acylglycerophosphoethanolamine (18:0) [endoplasmic reticulum membrane] + 0.080221 prot_P40345 [cytoplasm] → diglyceride (1-16:0, 2-18:1) [endoplasmic reticulum membrane] + phosphatidylethanolamine (1-18:0, 2-16:1) [endoplasmic reticulum membrane]
   Genes: LRO1 [YNR008W]

221. PE (1-18:0, 2-16:1) diacylglycerol (1-16:0, 2-18:1) acyltransferase, ER membrane (No1)
   diglyceride (1-16:0, 2-18:1) [endoplasmic reticulum membrane] + phosphatidylethanolamine (1-18:0, 2-16:1) [endoplasmic reticulum membrane] + 0.080221 prot_P40345 [cytoplasm] → triglyceride (1-16:0, 2-18:1, 3-16:1) [endoplasmic reticulum membrane] + 1-acylglycerophosphoethanolamine (18:0) [endoplasmic reticulum membrane]
   Genes: LRO1 [YNR008W]

222. PE (1-18:1, 2-16:1) diacylglycerol (1-16:0, 2-18:1) acyltransferase, ER membrane (reversible) (No1)
   triglyceride (1-16:0, 2-18:1, 3-16:1) [endoplasmic reticulum membrane] + 1-acylglycerophosphoethanolamine (18:1) [endoplasmic reticulum membrane] + 0.080221 prot_P40345 [cytoplasm] → diglyceride (1-16:0, 2-18:1) [endoplasmic reticulum membrane] + phosphatidylethanolamine (1-18:1, 2-16:1) [endoplasmic reticulum membrane]
   Genes: LRO1 [YNR008W]

223. PE (1-18:1, 2-16:1) diacylglycerol (1-16:0, 2-18:1) acyltransferase, ER membrane (No1)
   diglyceride (1-16:0, 2-18:1) [endoplasmic reticulum membrane] + phosphatidylethanolamine (1-18:1, 2-16:1) [endoplasmic reticulum membrane] + 0.080221 prot_P40345 [cytoplasm] → triglyceride (1-16:0, 2-18:1, 3-16:1) [endoplasmic reticulum membrane] + 1-acylglycerophosphoethanolamine (18:1) [endoplasmic reticulum membrane]
   Genes: LRO1 [YNR008W]

224. PC (1-16:0, 2-16:1) diacylglycerol (1-16:0, 2-18:1) acyltransferase, ER membrane (reversible) (No1)
   triglyceride (1-16:0, 2-18:1, 3-16:1) [endoplasmic reticulum membrane] + 1-acylglycerophosphocholine (16:0) [endoplasmic reticulum membrane] + 0.080221 prot_P40345 [cytoplasm] → diglyceride (1-16:0, 2-18:1) [endoplasmic reticulum membrane] + phosphatidylcholine (1-16:0, 2-16:1) [endoplasmic reticulum membrane]
   Genes: LRO1 [YNR008W]

225. PE (1-16:0, 2-18:1) diacylglycerol (1-16:0, 2-18:1) acyltransferase, ER membrane (No1)
   diglyceride (1-16:0, 2-18:1) [endoplasmic reticulum membrane] + phosphatidylethanolamine (1-16:0, 2-18:1) [endoplasmic reticulum membrane] + 0.080221 prot_P40345 [cytoplasm] → triglyceride (1-16:0, 2-18:1, 3-18:1) [endoplasmic reticulum membrane] + 1-acylglycerophosphoethanolamine (16:0) [endoplasmic reticulum membrane]
   Genes: LRO1 [YNR008W]

226. PE (1-16:1, 2-18:1) diacylglycerol (1-16:0, 2-18:1) acyltransferase, ER membrane (reversible) (No1)
   triglyceride (1-16:0, 2-18:1, 3-18:1) [endoplasmic reticulum membrane] + 1-acylglycerophosphoethanolamine (16:1) [endoplasmic reticulum membrane] + 0.080221 prot_P40345 [cytoplasm] → diglyceride (1-16:0, 2-18:1) [endoplasmic reticulum membrane] + phosphatidylethanolamine (1-16:1, 2-18:1) [endoplasmic reticulum membrane]
   Genes: LRO1 [YNR008W]

227. PE (1-16:1, 2-18:1) diacylglycerol (1-16:0, 2-18:1) acyltransferase, ER membrane (No1)
   diglyceride (1-16:0, 2-18:1) [endoplasmic reticulum membrane] + phosphatidylethanolamine (1-16:1, 2-18:1) [endoplasmic reticulum membrane] + 0.080221 prot_P40345 [cytoplasm] → triglyceride (1-16:0, 2-18:1, 3-18:1) [endoplasmic reticulum membrane] + 1-acylglycerophosphoethanolamine (16:1) [endoplasmic reticulum membrane]
   Genes: LRO1 [YNR008W]

228. PE (1-18:0, 2-18:1) diacylglycerol (1-16:0, 2-18:1) acyltransferase, ER membrane (reversible) (No1)
   triglyceride (1-16:0, 2-18:1, 3-18:1) [endoplasmic reticulum membrane] + 1-acylglycerophosphoethanolamine (18:0) [endoplasmic reticulum membrane] + 0.080221 prot_P40345 [cytoplasm] → diglyceride (1-16:0, 2-18:1) [endoplasmic reticulum membrane] + phosphatidylethanolamine (1-18:0, 2-18:1) [endoplasmic reticulum membrane]
   Genes: LRO1 [YNR008W]

229. PE (1-18:0, 2-18:1) diacylglycerol (1-16:0, 2-18:1) acyltransferase, ER membrane (No1)
   diglyceride (1-16:0, 2-18:1) [endoplasmic reticulum membrane] + phosphatidylethanolamine (1-18:0, 2-18:1) [endoplasmic reticulum membrane] + 0.080221 prot_P40345 [cytoplasm] → triglyceride (1-16:0, 2-18:1, 3-18:1) [endoplasmic reticulum membrane] + 1-acylglycerophosphoethanolamine (18:0) [endoplasmic reticulum membrane]
   Genes: LRO1 [YNR008W]

230. PE (1-18:1, 2-18:1) diacylglycerol (1-16:0, 2-18:1) acyltransferase, ER membrane (reversible) (No1)
   triglyceride (1-16:0, 2-18:1, 3-18:1) [endoplasmic reticulum membrane] + 1-acylglycerophosphoethanolamine (18:1) [endoplasmic reticulum membrane] + 0.080221 prot_P40345 [cytoplasm] → diglyceride (1-16:0, 2-18:1) [endoplasmic reticulum membrane] + phosphatidylethanolamine (1-18:1, 2-18:1) [endoplasmic reticulum membrane]
   Genes: LRO1 [YNR008W]

231. PE (1-18:1, 2-18:1) diacylglycerol (1-16:0, 2-18:1) acyltransferase, ER membrane (No1)
   diglyceride (1-16:0, 2-18:1) [endoplasmic reticulum membrane] + phosphatidylethanolamine (1-18:1, 2-18:1) [endoplasmic reticulum membrane] + 0.080221 prot_P40345 [cytoplasm] → triglyceride (1-16:0, 2-18:1, 3-18:1) [endoplasmic reticulum membrane] + 1-acylglycerophosphoethanolamine (18:1) [endoplasmic reticulum membrane]
   Genes: LRO1 [YNR008W]

232. PC (1-16:0, 2-18:1) diacylglycerol (1-16:0, 2-18:1) acyltransferase, ER membrane (reversible) (No1)
   triglyceride (1-16:0, 2-18:1, 3-18:1) [endoplasmic reticulum membrane] + 1-acylglycerophosphocholine (16:0) [endoplasmic reticulum membrane] + 0.080221 prot_P40345 [cytoplasm] → diglyceride (1-16:0, 2-18:1) [endoplasmic reticulum membrane] + phosphatidylcholine (1-16:0, 2-18:1) [endoplasmic reticulum membrane]
   Genes: LRO1 [YNR008W]

233. PC (1-16:0, 2-16:1) diacylglycerol (1-16:0, 2-18:1) acyltransferase, ER membrane (No1)
   diglyceride (1-16:0, 2-18:1) [endoplasmic reticulum membrane] + phosphatidylcholine (1-16:0, 2-16:1) [endoplasmic reticulum membrane] + 0.080221 prot_P40345 [cytoplasm] → triglyceride (1-16:0, 2-18:1, 3-16:1) [endoplasmic reticulum membrane] + 1-acylglycerophosphocholine (16:0) [endoplasmic reticulum membrane]
   Genes: LRO1 [YNR008W]

234. PC (1-18:0, 2-16:1) diacylglycerol (1-16:0, 2-18:1) acyltransferase, ER membrane (reversible) (No1)
   triglyceride (1-16:0, 2-18:1, 3-16:1) [endoplasmic reticulum membrane] + 1-acylglycerophosphocholine (18:0) [endoplasmic reticulum membrane] + 0.080221 prot_P40345 [cytoplasm] → diglyceride (1-16:0, 2-18:1) [endoplasmic reticulum membrane] + phosphatidylcholine (1-18:0, 2-16:1) [endoplasmic reticulum membrane]
   Genes: LRO1 [YNR008W]

235. PC (1-16:1, 2-16:1) diacylglycerol (1-16:0, 2-18:1) acyltransferase, ER membrane (No1)
   diglyceride (1-16:0, 2-18:1) [endoplasmic reticulum membrane] + phosphatidylcholine (1-16:1, 2-16:1) [endoplasmic reticulum membrane] + 0.080221 prot_P40345 [cytoplasm] → triglyceride (1-16:0, 2-18:1, 3-16:1) [endoplasmic reticulum membrane] + 1-acylglycerophosphocholine (16:1) [endoplasmic reticulum membrane]
   Genes: LRO1 [YNR008W]

236. PC (1-18:1, 2-16:1) diacylglycerol (1-16:0, 2-18:1) acyltransferase, ER membrane (reversible) (No1)
   triglyceride (1-16:0, 2-18:1, 3-16:1) [endoplasmic reticulum membrane] + 1-acylglycerophosphocholine (18:1) [endoplasmic reticulum membrane] + 0.080221 prot_P40345 [cytoplasm] → diglyceride (1-16:0, 2-18:1) [endoplasmic reticulum membrane] + phosphatidylcholine (1-18:1, 2-16:1) [endoplasmic reticulum membrane]
   Genes: LRO1 [YNR008W]

237. PC (1-18:0, 2-16:1) diacylglycerol (1-16:0, 2-18:1) acyltransferase, ER membrane (No1)
   diglyceride (1-16:0, 2-18:1) [endoplasmic reticulum membrane] + phosphatidylcholine (1-18:0, 2-16:1) [endoplasmic reticulum membrane] + 0.080221 prot_P40345 [cytoplasm] → triglyceride (1-16:0, 2-18:1, 3-16:1) [endoplasmic reticulum membrane] + 1-acylglycerophosphocholine (18:0) [endoplasmic reticulum membrane]
   Genes: LRO1 [YNR008W]

238. PC (1-18:0, 2-18:1) diacylglycerol (1-16:0, 2-18:1) acyltransferase, ER membrane (reversible) (No1)
   triglyceride (1-16:0, 2-18:1, 3-18:1) [endoplasmic reticulum membrane] + 1-acylglycerophosphocholine (18:0) [endoplasmic reticulum membrane] + 0.080221 prot_P40345 [cytoplasm] → diglyceride (1-16:0, 2-18:1) [endoplasmic reticulum membrane] + phosphatidylcholine (1-18:0, 2-18:1) [endoplasmic reticulum membrane]
   Genes: LRO1 [YNR008W]

239. PC (1-18:1, 2-16:1) diacylglycerol (1-16:0, 2-18:1) acyltransferase, ER membrane (No1)
   diglyceride (1-16:0, 2-18:1) [endoplasmic reticulum membrane] + phosphatidylcholine (1-18:1, 2-16:1) [endoplasmic reticulum membrane] + 0.080221 prot_P40345 [cytoplasm] → triglyceride (1-16:0, 2-18:1, 3-16:1) [endoplasmic reticulum membrane] + 1-acylglycerophosphocholine (18:1) [endoplasmic reticulum membrane]
   Genes: LRO1 [YNR008W]

240. PC (1-18:1, 2-18:1) diacylglycerol (1-16:0, 2-18:1) acyltransferase, ER membrane (reversible) (No1)
   triglyceride (1-16:0, 2-18:1, 3-18:1) [endoplasmic reticulum membrane] + 1-acylglycerophosphocholine (18:1) [endoplasmic reticulum membrane] + 0.080221 prot_P40345 [cytoplasm] → diglyceride (1-16:0, 2-18:1) [endoplasmic reticulum membrane] + phosphatidylcholine (1-18:1, 2-18:1) [endoplasmic reticulum membrane]
   Genes: LRO1 [YNR008W]

241. PC (1-16:0, 2-18:1) diacylglycerol (1-16:0, 2-18:1) acyltransferase, ER membrane (No1)
   diglyceride (1-16:0, 2-18:1) [endoplasmic reticulum membrane] + phosphatidylcholine (1-16:0, 2-18:1) [endoplasmic reticulum membrane] + 0.080221 prot_P40345 [cytoplasm] → triglyceride (1-16:0, 2-18:1, 3-18:1) [endoplasmic reticulum membrane] + 1-acylglycerophosphocholine (16:0) [endoplasmic reticulum membrane]
   Genes: LRO1 [YNR008W]

242. PC (1-16:1, 2-18:1) diacylglycerol (1-16:0, 2-18:1) acyltransferase, ER membrane (reversible) (No1)
   triglyceride (1-16:0, 2-18:1, 3-18:1) [endoplasmic reticulum membrane] + 1-acylglycerophosphocholine (16:1) [endoplasmic reticulum membrane] + 0.080221 prot_P40345 [cytoplasm] → diglyceride (1-16:0, 2-18:1) [endoplasmic reticulum membrane] + phosphatidylcholine (1-16:1, 2-18:1) [endoplasmic reticulum membrane]
   Genes: LRO1 [YNR008W]

243. PC (1-16:1, 2-18:1) diacylglycerol (1-16:0, 2-18:1) acyltransferase, ER membrane (No1)
   diglyceride (1-16:0, 2-18:1) [endoplasmic reticulum membrane] + phosphatidylcholine (1-16:1, 2-18:1) [endoplasmic reticulum membrane] + 0.080221 prot_P40345 [cytoplasm] → triglyceride (1-16:0, 2-18:1, 3-18:1) [endoplasmic reticulum membrane] + 1-acylglycerophosphocholine (16:1) [endoplasmic reticulum membrane]
   Genes: LRO1 [YNR008W]

244. PC (1-16:1, 2-16:1) diacylglycerol (1-16:1, 2-18:1) acyltransferase, ER membrane (reversible) (No1)
   triglyceride (1-16:1, 2-18:1, 3-16:1) [endoplasmic reticulum membrane] + 1-acylglycerophosphocholine (16:1) [endoplasmic reticulum membrane] + 0.080221 prot_P40345 [cytoplasm] → diglyceride (1-16:1, 2-18:1) [endoplasmic reticulum membrane] + phosphatidylcholine (1-16:1, 2-16:1) [endoplasmic reticulum membrane]
   Genes: LRO1 [YNR008W]

245. diacylglycerol acyltransferase (1-16:1, 2-18:1, 3-16:0), ER membrane (arm)
   palmitoyl-CoA + diglyceride (1-16:1, 2-18:1) → pmet_r_2371  (endoplasmic reticulum membrane)
   Genes: ARE1 [YCR048W] or ARE2 [YNR019W] or DGA1 [YOR245C]

246. diacylglycerol acyltransferase (1-16:1, 2-18:1, 3-16:0), ER membrane (No1)
   2.69e-08 prot_P25628 [cytoplasm] + pmet_r_2371 [endoplasmic reticulum membrane] → CoA [endoplasmic reticulum membrane] + triglyceride (1-16:1, 2-18:1, 3-16:0) [endoplasmic reticulum membrane]
   Genes: ARE1 [YCR048W]

247. diacylglycerol acyltransferase (1-16:1, 2-18:1, 3-16:0), ER membrane (No2)
   2.69e-08 prot_P53629 [cytoplasm] + pmet_r_2371 [endoplasmic reticulum membrane] → CoA [endoplasmic reticulum membrane] + triglyceride (1-16:1, 2-18:1, 3-16:0) [endoplasmic reticulum membrane]
   Genes: ARE2 [YNR019W]

248. diacylglycerol acyltransferase (1-16:1, 2-18:1, 3-16:0), ER membrane (No3)
   0.00030193 prot_Q08650 [cytoplasm] + pmet_r_2371 [endoplasmic reticulum membrane] → CoA [endoplasmic reticulum membrane] + triglyceride (1-16:1, 2-18:1, 3-16:0) [endoplasmic reticulum membrane]
   Genes: DGA1 [YOR245C]

249. diacylglycerol acyltransferase (1-16:1, 2-18:1, 3-16:1), ER membrane (arm)
   palmitoleoyl-CoA(4-) + diglyceride (1-16:1, 2-18:1) → pmet_r_2379  (endoplasmic reticulum membrane)
   Genes: ARE1 [YCR048W] or ARE2 [YNR019W] or DGA1 [YOR245C]

250. diacylglycerol acyltransferase (1-16:1, 2-18:1, 3-16:1), ER membrane (No1)
   2.69e-08 prot_P25628 [cytoplasm] + pmet_r_2379 [endoplasmic reticulum membrane] → CoA [endoplasmic reticulum membrane] + triglyceride (1-16:1, 2-18:1, 3-16:1) [endoplasmic reticulum membrane]
   Genes: ARE1 [YCR048W]

251. PE (1-16:0, 2-16:1) diacylglycerol (1-16:1, 2-18:1) acyltransferase, ER membrane (reversible) (No1)
   triglyceride (1-16:1, 2-18:1, 3-16:1) [endoplasmic reticulum membrane] + 1-acylglycerophosphoethanolamine (16:0) [endoplasmic reticulum membrane] + 0.080221 prot_P40345 [cytoplasm] → diglyceride (1-16:1, 2-18:1) [endoplasmic reticulum membrane] + phosphatidylethanolamine (1-16:0, 2-16:1) [endoplasmic reticulum membrane]
   Genes: LRO1 [YNR008W]

252. diacylglycerol acyltransferase (1-16:1, 2-18:1, 3-18:0), ER membrane (arm)
   stearoyl-CoA + diglyceride (1-16:1, 2-18:1) → pmet_r_2387  (endoplasmic reticulum membrane)
   Genes: ARE1 [YCR048W] or ARE2 [YNR019W] or DGA1 [YOR245C]

253. diacylglycerol acyltransferase (1-16:1, 2-18:1, 3-18:0), ER membrane (No1)
   2.69e-08 prot_P25628 [cytoplasm] + pmet_r_2387 [endoplasmic reticulum membrane] → CoA [endoplasmic reticulum membrane] + triglyceride (1-16:1, 2-18:1, 3-18:0) [endoplasmic reticulum membrane]
   Genes: ARE1 [YCR048W]

254. diacylglycerol acyltransferase (1-16:1, 2-18:1, 3-18:0), ER membrane (No2)
   2.69e-08 prot_P53629 [cytoplasm] + pmet_r_2387 [endoplasmic reticulum membrane] → CoA [endoplasmic reticulum membrane] + triglyceride (1-16:1, 2-18:1, 3-18:0) [endoplasmic reticulum membrane]
   Genes: ARE2 [YNR019W]

255. diacylglycerol acyltransferase (1-16:1, 2-18:1, 3-18:0), ER membrane (No3)
   0.00030193 prot_Q08650 [cytoplasm] + pmet_r_2387 [endoplasmic reticulum membrane] → CoA [endoplasmic reticulum membrane] + triglyceride (1-16:1, 2-18:1, 3-18:0) [endoplasmic reticulum membrane]
   Genes: DGA1 [YOR245C]

256. diacylglycerol acyltransferase (1-16:1, 2-18:1, 3-18:1), ER membrane (arm)
   oleoyl-CoA + diglyceride (1-16:1, 2-18:1) → pmet_r_2395  (endoplasmic reticulum membrane)
   Genes: ARE1 [YCR048W] or ARE2 [YNR019W] or DGA1 [YOR245C]

257. diacylglycerol acyltransferase (1-16:1, 2-18:1, 3-18:1), ER membrane (No1)
   2.69e-08 prot_P25628 [cytoplasm] + pmet_r_2395 [endoplasmic reticulum membrane] → CoA [endoplasmic reticulum membrane] + triglyceride (1-16:1, 2-18:1, 3-18:1) [endoplasmic reticulum membrane]
   Genes: ARE1 [YCR048W]

258. PE (1-16:0, 2-18:1) diacylglycerol (1-16:1, 2-18:1) acyltransferase, ER membrane (reversible) (No1)
   triglyceride (1-16:1, 2-18:1, 3-18:1) [endoplasmic reticulum membrane] + 1-acylglycerophosphoethanolamine (16:0) [endoplasmic reticulum membrane] + 0.080221 prot_P40345 [cytoplasm] → diglyceride (1-16:1, 2-18:1) [endoplasmic reticulum membrane] + phosphatidylethanolamine (1-16:0, 2-18:1) [endoplasmic reticulum membrane]
   Genes: LRO1 [YNR008W]

259. PE (1-16:0, 2-16:1) diacylglycerol (1-16:1, 2-18:1) acyltransferase, ER membrane (No1)
   diglyceride (1-16:1, 2-18:1) [endoplasmic reticulum membrane] + phosphatidylethanolamine (1-16:0, 2-16:1) [endoplasmic reticulum membrane] + 0.080221 prot_P40345 [cytoplasm] → triglyceride (1-16:1, 2-18:1, 3-16:1) [endoplasmic reticulum membrane] + 1-acylglycerophosphoethanolamine (16:0) [endoplasmic reticulum membrane]
   Genes: LRO1 [YNR008W]

260. PE (1-16:1, 2-16:1) diacylglycerol (1-16:1, 2-18:1) acyltransferase, ER membrane (reversible) (No1)
   triglyceride (1-16:1, 2-18:1, 3-16:1) [endoplasmic reticulum membrane] + 1-acylglycerophosphoethanolamine (16:1) [endoplasmic reticulum membrane] + 0.080221 prot_P40345 [cytoplasm] → diglyceride (1-16:1, 2-18:1) [endoplasmic reticulum membrane] + phosphatidylethanolamine (1-16:1, 2-16:1) [endoplasmic reticulum membrane]
   Genes: LRO1 [YNR008W]

261. PE (1-16:1, 2-16:1) diacylglycerol (1-16:1, 2-18:1) acyltransferase, ER membrane (No1)
   diglyceride (1-16:1, 2-18:1) [endoplasmic reticulum membrane] + phosphatidylethanolamine (1-16:1, 2-16:1) [endoplasmic reticulum membrane] + 0.080221 prot_P40345 [cytoplasm] → triglyceride (1-16:1, 2-18:1, 3-16:1) [endoplasmic reticulum membrane] + 1-acylglycerophosphoethanolamine (16:1) [endoplasmic reticulum membrane]
   Genes: LRO1 [YNR008W]

262. PE (1-18:0, 2-16:1) diacylglycerol (1-16:1, 2-18:1) acyltransferase, ER membrane (reversible) (No1)
   triglyceride (1-16:1, 2-18:1, 3-16:1) [endoplasmic reticulum membrane] + 1-acylglycerophosphoethanolamine (18:0) [endoplasmic reticulum membrane] + 0.080221 prot_P40345 [cytoplasm] → diglyceride (1-16:1, 2-18:1) [endoplasmic reticulum membrane] + phosphatidylethanolamine (1-18:0, 2-16:1) [endoplasmic reticulum membrane]
   Genes: LRO1 [YNR008W]

263. PE (1-18:0, 2-16:1) diacylglycerol (1-16:1, 2-18:1) acyltransferase, ER membrane (No1)
   diglyceride (1-16:1, 2-18:1) [endoplasmic reticulum membrane] + phosphatidylethanolamine (1-18:0, 2-16:1) [endoplasmic reticulum membrane] + 0.080221 prot_P40345 [cytoplasm] → triglyceride (1-16:1, 2-18:1, 3-16:1) [endoplasmic reticulum membrane] + 1-acylglycerophosphoethanolamine (18:0) [endoplasmic reticulum membrane]
   Genes: LRO1 [YNR008W]

264. PE (1-18:1, 2-16:1) diacylglycerol (1-16:1, 2-18:1) acyltransferase, ER membrane (reversible) (No1)
   triglyceride (1-16:1, 2-18:1, 3-16:1) [endoplasmic reticulum membrane] + 1-acylglycerophosphoethanolamine (18:1) [endoplasmic reticulum membrane] + 0.080221 prot_P40345 [cytoplasm] → diglyceride (1-16:1, 2-18:1) [endoplasmic reticulum membrane] + phosphatidylethanolamine (1-18:1, 2-16:1) [endoplasmic reticulum membrane]
   Genes: LRO1 [YNR008W]

265. PE (1-18:1, 2-16:1) diacylglycerol (1-16:1, 2-18:1) acyltransferase, ER membrane (No1)
   diglyceride (1-16:1, 2-18:1) [endoplasmic reticulum membrane] + phosphatidylethanolamine (1-18:1, 2-16:1) [endoplasmic reticulum membrane] + 0.080221 prot_P40345 [cytoplasm] → triglyceride (1-16:1, 2-18:1, 3-16:1) [endoplasmic reticulum membrane] + 1-acylglycerophosphoethanolamine (18:1) [endoplasmic reticulum membrane]
   Genes: LRO1 [YNR008W]

266. PC (1-16:0, 2-16:1) diacylglycerol (1-16:1, 2-18:1) acyltransferase, ER membrane (reversible) (No1)
   triglyceride (1-16:1, 2-18:1, 3-16:1) [endoplasmic reticulum membrane] + 1-acylglycerophosphocholine (16:0) [endoplasmic reticulum membrane] + 0.080221 prot_P40345 [cytoplasm] → diglyceride (1-16:1, 2-18:1) [endoplasmic reticulum membrane] + phosphatidylcholine (1-16:0, 2-16:1) [endoplasmic reticulum membrane]
   Genes: LRO1 [YNR008W]

267. PE (1-16:0, 2-18:1) diacylglycerol (1-16:1, 2-18:1) acyltransferase, ER membrane (No1)
   diglyceride (1-16:1, 2-18:1) [endoplasmic reticulum membrane] + phosphatidylethanolamine (1-16:0, 2-18:1) [endoplasmic reticulum membrane] + 0.080221 prot_P40345 [cytoplasm] → triglyceride (1-16:1, 2-18:1, 3-18:1) [endoplasmic reticulum membrane] + 1-acylglycerophosphoethanolamine (16:0) [endoplasmic reticulum membrane]
   Genes: LRO1 [YNR008W]

268. PE (1-16:1, 2-18:1) diacylglycerol (1-16:1, 2-18:1) acyltransferase, ER membrane (reversible) (No1)
   triglyceride (1-16:1, 2-18:1, 3-18:1) [endoplasmic reticulum membrane] + 1-acylglycerophosphoethanolamine (16:1) [endoplasmic reticulum membrane] + 0.080221 prot_P40345 [cytoplasm] → diglyceride (1-16:1, 2-18:1) [endoplasmic reticulum membrane] + phosphatidylethanolamine (1-16:1, 2-18:1) [endoplasmic reticulum membrane]
   Genes: LRO1 [YNR008W]

269. PE (1-16:1, 2-18:1) diacylglycerol (1-16:1, 2-18:1) acyltransferase, ER membrane (No1)
   diglyceride (1-16:1, 2-18:1) [endoplasmic reticulum membrane] + phosphatidylethanolamine (1-16:1, 2-18:1) [endoplasmic reticulum membrane] + 0.080221 prot_P40345 [cytoplasm] → triglyceride (1-16:1, 2-18:1, 3-18:1) [endoplasmic reticulum membrane] + 1-acylglycerophosphoethanolamine (16:1) [endoplasmic reticulum membrane]
   Genes: LRO1 [YNR008W]

270. PE (1-18:0, 2-18:1) diacylglycerol (1-16:1, 2-18:1) acyltransferase, ER membrane (reversible) (No1)
   triglyceride (1-16:1, 2-18:1, 3-18:1) [endoplasmic reticulum membrane] + 1-acylglycerophosphoethanolamine (18:0) [endoplasmic reticulum membrane] + 0.080221 prot_P40345 [cytoplasm] → diglyceride (1-16:1, 2-18:1) [endoplasmic reticulum membrane] + phosphatidylethanolamine (1-18:0, 2-18:1) [endoplasmic reticulum membrane]
   Genes: LRO1 [YNR008W]

271. PE (1-18:0, 2-18:1) diacylglycerol (1-16:1, 2-18:1) acyltransferase, ER membrane (No1)
   diglyceride (1-16:1, 2-18:1) [endoplasmic reticulum membrane] + phosphatidylethanolamine (1-18:0, 2-18:1) [endoplasmic reticulum membrane] + 0.080221 prot_P40345 [cytoplasm] → triglyceride (1-16:1, 2-18:1, 3-18:1) [endoplasmic reticulum membrane] + 1-acylglycerophosphoethanolamine (18:0) [endoplasmic reticulum membrane]
   Genes: LRO1 [YNR008W]

272. PE (1-18:1, 2-18:1) diacylglycerol (1-16:1, 2-18:1) acyltransferase, ER membrane (reversible) (No1)
   triglyceride (1-16:1, 2-18:1, 3-18:1) [endoplasmic reticulum membrane] + 1-acylglycerophosphoethanolamine (18:1) [endoplasmic reticulum membrane] + 0.080221 prot_P40345 [cytoplasm] → diglyceride (1-16:1, 2-18:1) [endoplasmic reticulum membrane] + phosphatidylethanolamine (1-18:1, 2-18:1) [endoplasmic reticulum membrane]
   Genes: LRO1 [YNR008W]

273. PE (1-18:1, 2-18:1) diacylglycerol (1-16:1, 2-18:1) acyltransferase, ER membrane (No1)
   diglyceride (1-16:1, 2-18:1) [endoplasmic reticulum membrane] + phosphatidylethanolamine (1-18:1, 2-18:1) [endoplasmic reticulum membrane] + 0.080221 prot_P40345 [cytoplasm] → triglyceride (1-16:1, 2-18:1, 3-18:1) [endoplasmic reticulum membrane] + 1-acylglycerophosphoethanolamine (18:1) [endoplasmic reticulum membrane]
   Genes: LRO1 [YNR008W]

274. PC (1-16:0, 2-18:1) diacylglycerol (1-16:1, 2-18:1) acyltransferase, ER membrane (reversible) (No1)
   triglyceride (1-16:1, 2-18:1, 3-18:1) [endoplasmic reticulum membrane] + 1-acylglycerophosphocholine (16:0) [endoplasmic reticulum membrane] + 0.080221 prot_P40345 [cytoplasm] → diglyceride (1-16:1, 2-18:1) [endoplasmic reticulum membrane] + phosphatidylcholine (1-16:0, 2-18:1) [endoplasmic reticulum membrane]
   Genes: LRO1 [YNR008W]

275. PC (1-16:0, 2-16:1) diacylglycerol (1-16:1, 2-18:1) acyltransferase, ER membrane (No1)
   diglyceride (1-16:1, 2-18:1) [endoplasmic reticulum membrane] + phosphatidylcholine (1-16:0, 2-16:1) [endoplasmic reticulum membrane] + 0.080221 prot_P40345 [cytoplasm] → triglyceride (1-16:1, 2-18:1, 3-16:1) [endoplasmic reticulum membrane] + 1-acylglycerophosphocholine (16:0) [endoplasmic reticulum membrane]
   Genes: LRO1 [YNR008W]

276. PC (1-18:0, 2-16:1) diacylglycerol (1-16:1, 2-18:1) acyltransferase, ER membrane (reversible) (No1)
   triglyceride (1-16:1, 2-18:1, 3-16:1) [endoplasmic reticulum membrane] + 1-acylglycerophosphocholine (18:0) [endoplasmic reticulum membrane] + 0.080221 prot_P40345 [cytoplasm] → diglyceride (1-16:1, 2-18:1) [endoplasmic reticulum membrane] + phosphatidylcholine (1-18:0, 2-16:1) [endoplasmic reticulum membrane]
   Genes: LRO1 [YNR008W]

277. PC (1-16:1, 2-16:1) diacylglycerol (1-16:1, 2-18:1) acyltransferase, ER membrane (No1)
   diglyceride (1-16:1, 2-18:1) [endoplasmic reticulum membrane] + phosphatidylcholine (1-16:1, 2-16:1) [endoplasmic reticulum membrane] + 0.080221 prot_P40345 [cytoplasm] → triglyceride (1-16:1, 2-18:1, 3-16:1) [endoplasmic reticulum membrane] + 1-acylglycerophosphocholine (16:1) [endoplasmic reticulum membrane]
   Genes: LRO1 [YNR008W]

278. PC (1-18:1, 2-16:1) diacylglycerol (1-16:1, 2-18:1) acyltransferase, ER membrane (reversible) (No1)
   triglyceride (1-16:1, 2-18:1, 3-16:1) [endoplasmic reticulum membrane] + 1-acylglycerophosphocholine (18:1) [endoplasmic reticulum membrane] + 0.080221 prot_P40345 [cytoplasm] → diglyceride (1-16:1, 2-18:1) [endoplasmic reticulum membrane] + phosphatidylcholine (1-18:1, 2-16:1) [endoplasmic reticulum membrane]
   Genes: LRO1 [YNR008W]

279. PC (1-18:0, 2-16:1) diacylglycerol (1-16:1, 2-18:1) acyltransferase, ER membrane (No1)
   diglyceride (1-16:1, 2-18:1) [endoplasmic reticulum membrane] + phosphatidylcholine (1-18:0, 2-16:1) [endoplasmic reticulum membrane] + 0.080221 prot_P40345 [cytoplasm] → triglyceride (1-16:1, 2-18:1, 3-16:1) [endoplasmic reticulum membrane] + 1-acylglycerophosphocholine (18:0) [endoplasmic reticulum membrane]
   Genes: LRO1 [YNR008W]

Subsystem: Glycerolipid metabolism